Gluconeogenesis in Nocardioides psychrotolerans

Class: Carbohydrate biosynthesis. Proteins placed by automatic annotation (unreviewed entries).

Member: phosphoenolpyruvate carboxykinase (GTP) (EC 4.1.1.32). Genes: pckG (SAMN05216561_106248, A0A1I3GSH1)
  oxaloacetate + GTP = phosphoenolpyruvate + GDP + CO2 [RHEA:10388]
Member: fructose-bisphosphatase (EC 3.1.3.11). Genes: SAMN05216561_10958 (A0A1I3IKG6)
  beta-D-fructose 1,6-bisphosphate + H2O = beta-D-fructose 6-phosphate + phosphate [RHEA:11064]
Member: pyruvate, water dikinase (EC 2.7.9.2). Genes: SAMN05216561_101436 (A0A1I3C1G2), SAMN05216561_11829 (A0A1I3NK68)
  pyruvate + ATP + H2O = phosphoenolpyruvate + AMP + phosphate + 2 H(+) [RHEA:11364]
Member: triose-phosphate isomerase (EC 5.3.1.1). Genes: tpiA (SAMN05216561_11058, A0A1I3J9K7)
  D-glyceraldehyde 3-phosphate = dihydroxyacetone phosphate [RHEA:18585]
Member: pyruvate carboxylase (EC 6.4.1.1). Genes: SAMN05216561_10247 (A0A1I3CH92)
  hydrogencarbonate + pyruvate + ATP = oxaloacetate + ADP + phosphate + H(+) [RHEA:20844]
